Pentose and glucuronate interconversions in unclassified Clostridiales 4 (metagenomic species pangenome msp_0966)
Subsystem of Gut microbiome atlas model msp_0966, a genome-scale metabolic model of unclassified Clostridiales 4 (metagenomic species pangenome msp_0966). It holds 9 reactions.
The model file names no subsystems; reactions are grouped by the subsystem or pathway that their identifiers have in BiGG, VMH, KEGG or MetaCyc, so a group may be only a fragment of its pathway.

reaction | equation | compartment | EC | gene rule | PMID
rxn01124: 2-Dehydro-3-deoxy-D-gluconate:NAD+ 5-oxidoreductase | NADH + H+ + 2,5-Diketo-3-deoxy-D-gluconate -> NAD + 2-keto-3-deoxygluconate | cytosol | 1.1.1.125, 1.1.1.127 | - | -
rxn01389: ATP:L-xylulose 5-phosphotransferase | ATP + L-Lyxulose -> ADP + L-Xylulose 5-phosphate | cytosol | 2.7.1.53 | - | -
rxn01390: ATP:L-rhamnulose 1-phosphotransferase | ATP + L-Lyxulose <-> ADP + L-Xylulose 1-phosphate | cytosol | 2.7.1.5 | - | -
rxn03885: D-mannonate hydro-lyase | D-Mannonate -> H2O + 2-keto-3-deoxygluconate | cytosol | 4.2.1.8 | - | -
rxn04930: ATP:3-dehydro-L-gulonate 6-phosphotransferase | ATP + 3-Dehydro-L-gulonate -> ADP + 3-keto-L-gulonate-6-phosphate | cytosol | 2.7.1.53 | - | -
rxn05122 | H2O + Digalacturonate -> 2 D-Galacturonate | cytosol | 3.2.1.67 | - | -
rxn01457: D-Galacturonate ketol-isomerase | D-Galacturonate <-> D-Tagaturonate | cytosol | 5.3.1.12 | - | -
rxn06005: beta-D-Glucuronoside glucuronosohydrolase | H2O + Glucuronide -> Alcohol + Glucuronate | cytosol | 3.2.1.31 | - | -
rxn01080: D-Glucuronate ketol-isomerase | Glucuronate <-> D-Fructuronate | cytosol | 5.3.1.12 | - | -